GDP-L-fucose biosynthesis via de novo pathway in Altericroceibacterium endophyticum

Class: Nucleotide-sugar biosynthesis. Proteins placed by automatic annotation (unreviewed entries).

Sub-pathway: GDP-L-fucose from GDP-alpha-D-mannose
Step 2 of 2: GDP-L-fucose synthase (EC 1.1.1.271). Genes: fcl (GRI91_15055, A0A6I4TA82)
  GDP-beta-L-fucose + NADP(+) = GDP-4-dehydro-alpha-D-rhamnose + NADPH + H(+) [RHEA:18885]
